KEGG_SMALL_SUBUNIT_RIBOSOMAL_PROTEIN_S20E
Populus trichocarpa, PlantGSEA

small subunit ribosomal protein S20e

Genes (2):
- Potri.012G128300
- Potri.015G129800
